# Folate transport and metabolism - Carnobacterium viridans
KEGG pathway cvd04981
Organism: Carnobacterium viridans (Prokaryotes > Bacteria > Bacilli > Carnobacterium)
Genes are placed on KEGG's reference pathway by orthology. The organism may not use every step.
Only part of this genome's gene assignments is listed here.
Class: Organismal Systems > Digestive system

## Genes
- LHA31_01480: thymidylate synthase [K00560; EC 2.1.1.45]
